Cucsa.259300 targets
Cucumis sativus, PlantRegMap

Method: promoter scan with the factor's binding motif, no further support

Genes with the motif in their promoter (367):
Cucsa.001290, Cucsa.001400, Cucsa.004510, Cucsa.007850, Cucsa.009240, Cucsa.011390, Cucsa.012740, Cucsa.013000, Cucsa.015950, Cucsa.017310, Cucsa.018360, Cucsa.020790, Cucsa.023240, Cucsa.027480, Cucsa.027490, Cucsa.029520, Cucsa.029910, Cucsa.029920, Cucsa.031310, Cucsa.032800, Cucsa.033800, Cucsa.034500, Cucsa.036410, Cucsa.037600, Cucsa.038040,
Cucsa.040350, Cucsa.042700, Cucsa.047130, Cucsa.047440, Cucsa.047480, Cucsa.047530, Cucsa.047870, Cucsa.048690, Cucsa.050070, Cucsa.051070, Cucsa.051080, Cucsa.056010, Cucsa.056060, Cucsa.056100, Cucsa.057850, Cucsa.058200, Cucsa.059050, Cucsa.060060, Cucsa.062060, Cucsa.063640, Cucsa.065440, Cucsa.065540, Cucsa.067650, Cucsa.069160, Cucsa.072590,
Cucsa.072740, Cucsa.073010, Cucsa.076120, Cucsa.077010, Cucsa.077500, Cucsa.077910, Cucsa.078740, Cucsa.079760, Cucsa.081170, Cucsa.082200, Cucsa.084440, Cucsa.085500, Cucsa.088330, Cucsa.088950, Cucsa.089790, Cucsa.090000, Cucsa.090960, Cucsa.091550, Cucsa.094070, Cucsa.094080, Cucsa.094860, Cucsa.095470, Cucsa.095780, Cucsa.096220, Cucsa.096240,
Cucsa.097040, Cucsa.097430, Cucsa.097440, Cucsa.097540, Cucsa.097770, Cucsa.097780, Cucsa.097880, Cucsa.100450, Cucsa.101500, Cucsa.101510, Cucsa.101740, Cucsa.102150, Cucsa.102400, Cucsa.103200, Cucsa.103260, Cucsa.103460, Cucsa.103550, Cucsa.103610, Cucsa.103620, Cucsa.103930, Cucsa.104860, Cucsa.104900, Cucsa.104970, Cucsa.104990, Cucsa.105960,
Cucsa.106380, Cucsa.106630, Cucsa.106670, Cucsa.108280, Cucsa.109220, Cucsa.111200, Cucsa.113670, Cucsa.114680, Cucsa.115560, Cucsa.116110, Cucsa.116750, Cucsa.116830, Cucsa.116840, Cucsa.116970, Cucsa.117340, Cucsa.118530, Cucsa.119320, Cucsa.119990, Cucsa.120180, Cucsa.120940, Cucsa.121420, Cucsa.121760, Cucsa.122030, Cucsa.122050, Cucsa.122100,
Cucsa.122930, Cucsa.123470, Cucsa.124680, Cucsa.125460, Cucsa.126140, Cucsa.126300, Cucsa.126500, Cucsa.127850, Cucsa.129570, Cucsa.134860, Cucsa.135220, Cucsa.135360, Cucsa.136000, Cucsa.136100, Cucsa.136270, Cucsa.136560, Cucsa.136630, Cucsa.136780, Cucsa.139130, Cucsa.139450, Cucsa.139490, Cucsa.142500, Cucsa.142680, Cucsa.143770, Cucsa.143890,
Cucsa.148630, Cucsa.150150, Cucsa.151800, Cucsa.152790, Cucsa.153020, Cucsa.153040, Cucsa.158000, Cucsa.158790, Cucsa.160600, Cucsa.160990, Cucsa.161180, Cucsa.162520, Cucsa.162530, Cucsa.162970, Cucsa.166970, Cucsa.169610, Cucsa.170720, Cucsa.170770, Cucsa.174760, Cucsa.175260, Cucsa.175840, Cucsa.175880, Cucsa.180610, Cucsa.187440, Cucsa.188160,
Cucsa.189380, Cucsa.192310, Cucsa.192370, Cucsa.192710, Cucsa.193420, Cucsa.194220, Cucsa.194320, Cucsa.194380, Cucsa.195710, Cucsa.196290, Cucsa.196540, Cucsa.197320, Cucsa.197630, Cucsa.198650, Cucsa.204830, Cucsa.204870, Cucsa.204900, Cucsa.205140, Cucsa.205320, Cucsa.205400, Cucsa.205580, Cucsa.205680, Cucsa.207540, Cucsa.207590, Cucsa.212530,
Cucsa.212800, Cucsa.212820, Cucsa.213110, Cucsa.217830, Cucsa.218300, Cucsa.218540, Cucsa.218760, Cucsa.228100, Cucsa.228140, Cucsa.228150, Cucsa.232180, Cucsa.232310, Cucsa.232770, Cucsa.237570, Cucsa.237650, Cucsa.237670, Cucsa.237980, Cucsa.237990, Cucsa.238100, Cucsa.238460, Cucsa.239580, Cucsa.239880, Cucsa.240880, Cucsa.241220, Cucsa.242680,
Cucsa.244240, Cucsa.244250, Cucsa.245770, Cucsa.248340, Cucsa.248830, Cucsa.248890, Cucsa.249070, Cucsa.249300, Cucsa.249920, Cucsa.251340, Cucsa.252430, Cucsa.252930, Cucsa.252960, Cucsa.253720, Cucsa.253960, Cucsa.256180, Cucsa.256860, Cucsa.256960, Cucsa.256970, Cucsa.257000, Cucsa.257920, Cucsa.258090, Cucsa.258540, Cucsa.258720, Cucsa.258740,
Cucsa.260150, Cucsa.263930, Cucsa.265810, Cucsa.272180, Cucsa.272190, Cucsa.273890, Cucsa.273910, Cucsa.274690, Cucsa.275340, Cucsa.278960, Cucsa.278980, Cucsa.280670, Cucsa.284590, Cucsa.284610, Cucsa.285320, Cucsa.285620, Cucsa.285640, Cucsa.286340, Cucsa.289080, Cucsa.289160, Cucsa.291680, Cucsa.291740, Cucsa.292550, Cucsa.292570, Cucsa.298490,
Cucsa.300560, Cucsa.301850, Cucsa.301980, Cucsa.302820, Cucsa.303630, Cucsa.303730, Cucsa.306500, Cucsa.307030, Cucsa.307970, Cucsa.309420, Cucsa.310460, Cucsa.310590, Cucsa.311290, Cucsa.311610, Cucsa.312370, Cucsa.312380, Cucsa.312390, Cucsa.312530, Cucsa.313370, Cucsa.313570, Cucsa.313610, Cucsa.313920, Cucsa.313990, Cucsa.314000, Cucsa.314050,
Cucsa.316100, Cucsa.316910, Cucsa.316920, Cucsa.320300, Cucsa.320630, Cucsa.321530, Cucsa.325220, Cucsa.325790, Cucsa.325990, Cucsa.327650, Cucsa.328160, Cucsa.331950, Cucsa.336420, Cucsa.337140, Cucsa.338130, Cucsa.338650, Cucsa.339390, Cucsa.339520, Cucsa.340650, Cucsa.341280, Cucsa.341380, Cucsa.341490, Cucsa.342880, Cucsa.343110, Cucsa.351250,
Cucsa.352790, Cucsa.355610, Cucsa.355770, Cucsa.355830, Cucsa.356010, Cucsa.356320, Cucsa.356570, Cucsa.357280, Cucsa.358500, Cucsa.360310, Cucsa.360450, Cucsa.363890, Cucsa.364050, Cucsa.365250, Cucsa.368400, Cucsa.368520, Cucsa.370390, Cucsa.370470, Cucsa.370500, Cucsa.370530, Cucsa.372010, Cucsa.375250, Cucsa.375260, Cucsa.378450, Cucsa.378570,
Cucsa.381810, Cucsa.383100, Cucsa.383110, Cucsa.383760, Cucsa.384870, Cucsa.385930, Cucsa.387770, Cucsa.388430, Cucsa.388500, Cucsa.388530, Cucsa.388700, Cucsa.393840, Cucsa.393850, Cucsa.395020, Cucsa.395660, Cucsa.395850, Cucsa.398050
